Biotin biosynthesis in Cysteiniphilum litorale

Class: Cofactor biosynthesis. Proteins placed by automatic annotation (unreviewed entries).

Sub-pathway: 7,8-diaminononanoate from 8-amino-7-oxononanoate (SAM route)
Step 1 of 1: adenosylmethionine--8-amino-7-oxononanoate transaminase (EC 2.6.1.62). Genes: bioA (GCM10010995_02030, A0A8J2Z1Z9)
  (8S)-8-amino-7-oxononanoate + S-adenosyl-L-methionine = S-adenosyl-4-methylsulfanyl-2-oxobutanoate + (7R,8S)-7,8-diammoniononanoate [RHEA:16861]

Sub-pathway: biotin from 7,8-diaminononanoate
Step 1 of 2: dethiobiotin synthase (EC 6.3.3.3). Genes: bioD (GCM10010995_01980, A0A8J2Z1Y1)
  (7R,8S)-7,8-diammoniononanoate + CO2 + ATP = (4R,5S)-dethiobiotin + ADP + phosphate + 3 H(+) [RHEA:15805]
Step 2 of 2: biotin synthase (EC 2.8.1.6). Genes: bioB (GCM10010995_02020, A0A8J2Z2A0)
  (4R,5S)-dethiobiotin + (sulfur carrier)-SH + 2 reduced [2Fe-2S]-[ferredoxin] + 2 S-adenosyl-L-methionine = (sulfur carrier)-H + biotin + 2 5'-deoxyadenosine + 2 L-methionine + 2 oxidized [2Fe-2S]-[ferredoxin] [RHEA:22060]
